Heme O biosynthesis in Salegentibacter agarivorans

Class: Porphyrin-containing compound metabolism. Proteins placed by automatic annotation (unreviewed entries).

Sub-pathway: heme O from protoheme
Step 1 of 1: heme o synthase (EC 2.5.1.141). Genes: ctaB (SAMN04488033_11584, A0A1I2MRF4)
  heme b + (2E,6E)-farnesyl diphosphate + H2O = Fe(II)-heme o + diphosphate [RHEA:28070]
